MapMan bin: Lipid metabolism > glycerolipid biosynthesis > phosphatidylethanolamine > CDP-ethanolamine pathway > serine decarboxylase
Species: Allium sativum
Database: MapMan bin assignment (PLAZA 5.0)
Identifier: 5.2.4.1.1
Parent bin: Lipid metabolism > glycerolipid biosynthesis > phosphatidylethanolamine > CDP-ethanolamine pathway

Genes assigned to this bin (1):
- Asa7G07635
